Organism: Caproicibacter fermentans. Proteins placed by automatic annotation (unreviewed entries).

Member: glucuronate isomerase (EC 5.3.1.12). Genes: uxaC (CAFE_19280, A0A6N8I0E3)
  aldehydo-D-galacturonate = keto-D-tagaturonate [RHEA:27702]
  D-glucuronate = D-fructuronate [RHEA:13049]

Pathway: pentose and glucuronate interconversion (carbohydrate metabolism) in Caproicibacter fermentans.
